# Arginine and proline metabolism - Methanofollis aquaemaris
KEGG pathway maqe00330
Organism: Methanofollis aquaemaris (Prokaryotes > Archaea > Methanobacteriota > Methanofollis)
Projected from a reference pathway through KEGG orthologs, so not all of it need apply to this organism.
Class: Metabolism > Amino acid metabolism

Proline degradation, proline => glutamate (module M00970, complete in this genome)
(1) L-Proline => (S)-1-Pyrroline-5-carboxylate. L-Proline + Quinone <=> (S)-1-Pyrroline-5-carboxylate + Hydroquinone (R01253, EC 1.5.5.2). Catalysed by proline dehydrogenase: RJ40_01455.
(2) (S)-1-Pyrroline-5-carboxylate <=> L-Glutamate 5-semialdehyde. L-Glutamate 5-semialdehyde <=> (S)-1-Pyrroline-5-carboxylate + H2O (R03314). Non-enzymatic.
(3) L-Glutamate 5-semialdehyde => L-Glutamate. L-Glutamate 5-semialdehyde + NADP+ + H2O <=> L-Glutamate + NADPH + H+ (R13148, EC 1.2.1.88). Catalysed by 1-pyrroline-5-carboxylate dehydrogenase: RJ40_01450.

Polyamine biosynthesis, arginine => agmatine => putrescine => spermidine (module M00133, partly present)
(1) L-Arginine => Agmatine. L-Arginine <=> Agmatine + CO2 (R00566, EC 4.1.1.19). Catalysed by arginine decarboxylase: RJ40_04530.
(2) Agmatine => Putrescine. Agmatine + H2O <=> Putrescine + Urea (R01157, EC 3.5.3.11). Catalysed by agmatinase: speB (RJ40_12445).
(3) New starting compound: S-Adenosyl-L-methionine => S-Adenosylmethioninamine. Reaction R00178. No gene is listed for this step.
(4) S-Adenosylmethioninamine + Putrescine => Spermidine. Reaction R01920. No gene is listed for this step.

Further reactions
4-Guanidinobutanamide => 4-Guanidinobutanoate. 4-Guanidinobutanamide + H2O <=> 4-Guanidinobutanoate + Ammonia (R03180, EC 3.5.1.4). Catalysed by amidase: RJ40_01195.
Creatinine => N-Methylhydantoin. Creatinine + H2O <=> N-Methylhydantoin + Ammonia (R02922, EC 3.5.4.21). Catalysed by cytosine/creatinine deaminase: RJ40_07200, RJ40_07225.
L-Glutamate 5-semialdehyde => L-Glutamate. L-Glutamate 5-semialdehyde + NAD+ + H2O <=> L-Glutamate + NADH + H+ (R00245, EC 1.2.1.88). Catalysed by 1-pyrroline-5-carboxylate dehydrogenase: RJ40_01450.
(S)-1-Pyrroline-5-carboxylate => L-Glutamate. (S)-1-Pyrroline-5-carboxylate + NAD+ + 2 H2O <=> L-Glutamate + NADH + H+ (R00707, EC 1.2.1.88). Catalysed by 1-pyrroline-5-carboxylate dehydrogenase: RJ40_01450.
L-4-Hydroxyglutamate semialdehyde => L-erythro-4-Hydroxyglutamate. L-erythro-4-Hydroxyglutamate + NADH + H+ <=> L-4-Hydroxyglutamate semialdehyde + NAD+ + H2O (R05051, EC 1.2.1.88). Catalysed by 1-pyrroline-5-carboxylate dehydrogenase: RJ40_01450.
L-erythro-4-Hydroxyglutamate => (4R)-4-Hydroxy-2-oxoglutarate. L-erythro-4-Hydroxyglutamate + 2-Oxoglutarate <=> (4R)-4-Hydroxy-2-oxoglutarate + L-Glutamate (R05052, EC 2.6.1.1). Catalysed by aspartate aminotransferase: RJ40_00185, RJ40_01755, RJ40_07575.
L-1-Pyrroline-3-hydroxy-5-carboxylate => L-erythro-4-Hydroxyglutamate. L-1-Pyrroline-3-hydroxy-5-carboxylate + NAD+ + 2 H2O <=> L-erythro-4-Hydroxyglutamate + NADH + H+ (R04444, EC 1.2.1.88). Catalysed by 1-pyrroline-5-carboxylate dehydrogenase: RJ40_01450.
L-1-Pyrroline-3-hydroxy-5-carboxylate => L-erythro-4-Hydroxyglutamate. L-1-Pyrroline-3-hydroxy-5-carboxylate + NADP+ + 2 H2O <=> L-erythro-4-Hydroxyglutamate + NADPH + H+ (R04445, EC 1.2.1.88). Catalysed by 1-pyrroline-5-carboxylate dehydrogenase: RJ40_01450.
Peptide => L-Proline. Peptide + H2O <=> L-Proline + Peptide (R00135, EC 3.4.11.5). Catalysed by proline iminopeptidase: RJ40_06485.

Modules complete in this genome
Proline degradation, proline => glutamate (M00970)
